A KEGG organism pathway
Organism: Cynoglossus semilaevis (tongue sole) (Eukaryotes > Animals > Fishes > other Teleostei)
Genes are placed on KEGG's reference pathway by orthology. The organism may not use every step.

[Interactions and regulation (reference wiring, genes placed by orthology)]
vamp1/vamp2/vamp3 activates the complex of snap23.1 + stx1a group (stx1a, stx3a, stx3b, stx1b, stx2b, 103389475 [STX1B_2_3], 103381893 [STX4], 103381895 [STX4]).
vamp4 activates the complex of snap23.1 + stx1a group.
vamp4 activates the complex of stx16 + stx6 + vti1b/vti1a.
ykt6/103397003 [YKT6] activates the complex of vti1b/vti1a + stx8 + stx7.
bet1l/bet1 activates the complex of sec22bb/sec22ba + gosr2 + stx5a.
sec22bb/sec22ba activates the complex of bnip1b/103391410 [SEC20] + use1 + stx18.

[Genes]
stx1a (103378470): syntaxin-1A isoform X1 [K04560]
stx3a (103384304): syntaxin-3-like [K08486]
103389475: syntaxin-2-like [K08486]
stx3b (103390944): syntaxin-3 isoform X1 [K08486]
stx1b (103393442): syntaxin-1B [K08486]
stx2b (103398790): syntaxin-2 isoform X1 [K08486]
stx11a (103380204): syntaxin-11 [K08487]
103380286: syntaxin-11-like [K08487]
stx11b.1 (103381097): syntaxin-11-like [K08487]
stx19 (103392264): syntaxin-19 [K08487]
stx7 (103380753): syntaxin-7 [K08488]
stx16 (103386022): syntaxin-16 isoform X1 [K08489]
stx5a (103390838): syntaxin-5 isoform X1 [K08490]
stx17 (103388141): LOW QUALITY PROTEIN: syntaxin-17 [K08491]
stx18 (103386247): syntaxin-18 [K08492]
vti1b (103381284): vesicle transport through interaction with t-SNAREs homolog 1B [K08493]
vti1a (103381490): vesicle transport through interaction with t-SNAREs homolog 1A isoform X1 [K08493]
gosr1 (103378080): Golgi SNAP receptor complex member 1 isoform X1 [K08495]
gosr2 (103392611): Golgi SNAP receptor complex member 2 [K08496]
103391410: vesicle transport protein SEC20-like [K08497]
bnip1b (103395446): vesicle transport protein SEC20-like [K08497]
stx6 (103398678): syntaxin-6 [K08498]
stx8 (103383593): syntaxin-8 [K08501]
bet1l (103379530): BET1-like protein [K08504]
bet1 (103394148): BET1 homolog [K08504]
use1 (103393505): vesicle transport protein USE1 [K08507]
snap23.1 (103379757): synaptosomal-associated protein 23 isoform X1 [K08508]
snap29 (103397757): synaptosomal-associated protein 29 [K08509]
vamp1 (103387947): vesicle-associated membrane protein 1 isoform X1 [K08510]
103389921: vesicle-associated membrane protein 8-like [K08512]
vamp8 (103397425): vesicle-associated membrane protein 8-like [K08512]
vamp4 (103376667): vesicle-associated membrane protein 4 isoform X2 [K08513]
vamp5 (103397426): vesicle-associated membrane protein 5-like [K08514]
vamp7 (103391313): vesicle-associated membrane protein 7 [K08515]
103397003: synaptobrevin homolog YKT6-like [K08516]
ykt6 (103397748): synaptobrevin homolog YKT6 [K08516]
sec22bb (103376643): vesicle-trafficking protein SEC22b-B isoform X1 [K08517]
sec22ba (103396130): vesicle-trafficking protein SEC22b-like isoform X1 [K08517]
103381893: syntaxin-4-like [K13502]
103381895: syntaxin-4-like [K13502]
vamp2 (103394732): vesicle-associated membrane protein 2 [K13504]
vamp3 (103386149): vesicle-associated membrane protein 3 [K13505]

The pathway described above: SNARE interactions in vesicular transport - Cynoglossus semilaevis (tongue sole)
KEGG pathway csem04130
Class: Genetic Information Processing > Folding, sorting and degradation
